2-deoxy-D-ribose 1-phosphate degradation in Glaciihabitans arcticus

Class: Carbohydrate degradation. Proteins placed by automatic annotation (unreviewed entries).

Sub-pathway: D-glyceraldehyde 3-phosphate and acetaldehyde from 2-deoxy-alpha-D-ribose 1-phosphate
Step 2 of 2: deoxyribose-phosphate aldolase (EC 4.1.2.4). Genes: deoC (EYE40_12240, A0A4Q9H091)
  2-deoxy-D-ribose 5-phosphate = D-glyceraldehyde 3-phosphate + acetaldehyde [RHEA:12821]
